N-acetylmuramate degradation in Lentzea aerocolonigenes

Class: Amino-sugar metabolism. Proteins placed by automatic annotation (unreviewed entries).

Member: N-acetylmuramic acid 6-phosphate etherase (EC 4.2.1.126). Genes: murQ (UK23_12320, A0A0F0H3D5)
  N-acetyl-D-muramate 6-phosphate + H2O = N-acetyl-D-glucosamine 6-phosphate + (R)-lactate [RHEA:26410]
